# Lipopolysaccharide biosynthesis - Pseudanabaenococcus habilitatus
KEGG pathway synp00540
Organism: Pseudanabaenococcus habilitatus (Prokaryotes > Bacteria > Cyanobacteriota > Pseudanabaenococcus)
The steps and any description are KEGG's general ones. This genome's genes are matched to them by orthology.
Class: Metabolism > Glycan biosynthesis and metabolism

Lipopolysaccharide (LPS) is the major component of the outer membrane of Gram-negative bacteria consisting of three domains: a hydrophobic anchor called lipid A, a non-repeating core oligosaccharide (OS) and a repetitive glycan polymer called O-antigen or O-polysaccharide (O-PS). The enzymes for the biosynthesis of lipid A are well conserved among Gram-negative bacterial species. The core OS connecting lipid A with O-antigen is divided into inner and outer parts. Five core types, K-12 and R1-R4, are identified in Escherichia coli, with the common inner part composed of Kdo (ketodeoxyoctulosonic acid) and Hep (heptose) residues and the outer part made of various sugar residues. O-antigen is the most variable part used for serotyping of pathogenic Escherichia coli, where about 170 types are known. All three domains are involved in toxicity, pathogenicity, antimicrobial resistance and other activities.

## Reactions
* UDP-N-acetyl-alpha-D-glucosamine => UDP-3-O-(3-hydroxytetradecanoyl)-N-acetylglucosamine. (3R)-3-Hydroxytetradecanoyl-[acyl-carrier protein] + UDP-N-acetyl-alpha-D-glucosamine <=> Acyl-carrier protein + UDP-3-O-(3-hydroxytetradecanoyl)-N-acetylglucosamine (R04567, EC 2.3.1.129). Catalysed by UDP-N-acetylglucosamine acyltransferase: Syn7502_03569.
* UDP-3-O-(3-hydroxytetradecanoyl)-N-acetylglucosamine => UDP-3-O-(3-hydroxytetradecanoyl)-D-glucosamine. UDP-3-O-(3-hydroxytetradecanoyl)-N-acetylglucosamine + H2O <=> UDP-3-O-(3-hydroxytetradecanoyl)-D-glucosamine + Acetate (R04587, EC 3.5.1.108). Catalysed by UDP-3-O-[3-hydroxymyristoyl] N-acetylglucosamine deacetylase: Syn7502_00009.
* UDP-3-O-(3-hydroxytetradecanoyl)-D-glucosamine => UDP-2,3-bis(3-hydroxytetradecanoyl)glucosamine. UDP-3-O-(3-hydroxytetradecanoyl)-D-glucosamine + (3R)-3-Hydroxytetradecanoyl-[acyl-carrier protein] <=> UDP-2,3-bis(3-hydroxytetradecanoyl)glucosamine + Acyl-carrier protein (R04550, EC 2.3.1.191). Catalysed by UDP-3-O-[3-hydroxymyristoyl] glucosamine N-acyltransferase: Syn7502_01671, Syn7502_01897.
* UDP-2,3-bis(3-hydroxytetradecanoyl)glucosamine + Lipid X => Lipid A disaccharide. UDP-2,3-bis(3-hydroxytetradecanoyl)glucosamine + Lipid X <=> UDP + Lipid A disaccharide (R04606, EC 2.4.1.182). Catalysed by lipid-A-disaccharide synthase: Syn7502_02380.
